One subsystem of EMBL GEMs Stenoxybacter acetivorans DSM 19021, a genome-scale metabolic model of Stenoxybacter acetivorans DSM 19021: 6 reactions and 4 genes.
The model file names no subsystems; reactions are grouped by the subsystem or pathway that their identifiers have in BiGG, VMH, KEGG or MetaCyc, so a group may be only a fragment of its pathway.

1. Acyl Carrier Protein Synthase, EC 3.6.1.-
   Coenzyme A + H2O -> 2 H+ + Pantetheine 4'-phosphate + Adenosine 3',5'-bisphosphate  (cytosol)
   Genes: WP_051940273.1

2. Hydroxymethylpyrimidine kinase (CTP)
   4-Amino-5-hydroxymethyl-2-methylpyrimidine + CTP -> 4-Amino-2-methyl-5-phosphomethylpyrimidine + CDP + H+  (cytosol)
   Genes: WP_037588666.1

3. Hydroxymethylpyrimidine kinase (UTP)
   4-Amino-5-hydroxymethyl-2-methylpyrimidine + UTP -> 4-Amino-2-methyl-5-phosphomethylpyrimidine + H+ + UDP  (cytosol)
   Genes: WP_037588666.1

4. Hydroxymethylpyrimidine kinase (GTP)
   4-Amino-5-hydroxymethyl-2-methylpyrimidine + GTP -> 4-Amino-2-methyl-5-phosphomethylpyrimidine + GDP + H+  (cytosol)
   Genes: WP_037588666.1

5. 2C-methyl-D-erythritol 2,4 cyclodiphosphate dehydratase
   2-C-methyl-D-erythritol 2,4-cyclodiphosphate + H+ + Ferredoxin (reduced form 4:2) -> 1-hydroxy-2-methyl-2-(E)-butenyl 4-diphosphate + H2O + Ferredoxin (oxidized form 4:2)  (cytosol)
   Genes: WP_037586274.1

6. Phosphopantothenate-cysteine ligase, EC 6.3.2.5
   D-4'-Phosphopantothenate + CTP + L-Cysteine -> N-((R)-4-Phosphopantothenoyl)-L-cysteine + CDP + H+ + Phosphate  (cytosol)
   Genes: WP_037586767.1

Subsystem: Vitamins and Cofactor Biosynthesis